A KEGG organism pathway
Organism: Chamaea fasciata (wrentit) (Eukaryotes > Animals > Birds > Passeriformes)
Derived from the reference map by orthology, which does not show that the pathway is active here.
Only part of this genome's gene assignments is listed here.

Reaction sequence 1 (genes listed for only part of it)
1. (GlcNAc)3 (Man)5 (Asn)1 => (GlcNAc)3 (Man)3 (Asn)1. G00013 + 2 H2O <=> G00014 + 2 alpha-D-Mannose (R05984, EC 3.2.1.114). Catalysed by alpha-mannosidase II: MAN2A1 (136288533), MAN2A2 (136296816).
2. (GlcNAc)3 (Man)3 (Asn)1 => (GlcNAc)4 (Man)3 (Asn)1. UDP-N-acetyl-D-glucosamine + G00014 <=> UDP + G00015 (R05985, EC 2.4.1.143). Catalysed by alpha-1,6-mannosyl-glycoprotein beta-1,2-N-acetylglucosaminyltransferase: MGAT2 (136292884).
3. (GlcNAc)4 (Man)3 (Asn)1 => (GlcNAc)5 (Man)3 (Asn)1. UDP-N-acetyl-D-glucosamine + G00015 <=> UDP + G00019 (R05986, EC 2.4.1.144). Catalysed by beta-1,4-mannosyl-glycoprotein beta-1,4-N-acetylglucosaminyltransferase: MGAT3 (136289902).
4. From the product of step 2: (GlcNAc)4 (Man)3 (Asn)1 => (GlcNAc)5 (Man)3 (Asn)1. UDP-N-acetyl-D-glucosamine + G00015 <=> UDP + G00020 (R05987, EC 2.4.1.145). Catalysed by alpha-1,3-mannosylglycoprotein beta-1,4-N-acetylglucosaminyltransferase A/B: MGAT4A (136285420), MGAT4B (136297272).
5. (GlcNAc)5 (Man)3 (Asn)1 => (GlcNAc)6 (Man)3 (Asn)1. UDP-N-acetyl-D-glucosamine + G00020 <=> UDP + G00021 (R05991, EC 2.4.1.155). Catalysed by alpha-1,3(6)-mannosylglycoprotein beta-1,6-N-acetyl-glucosaminyltransferase: MGAT5 (136293512); mannosyl alpha-1,6-glycoprotein beta-1,6-N-acetyl-glucosaminyltransferase, isozyme B: MGAT5B (136299195).
6. (GlcNAc)6 (Man)3 (Asn)1 => (GlcNAc)7 (Man)3 (Asn)1. UDP-N-acetyl-D-glucosamine + G00021 <=> UDP + G00022 (R05992, EC 2.4.1.201). Catalysed by alpha-1,3-mannosylglycoprotein beta-1,4-N-acetylglucosaminyltransferase C: MGAT4C (136290217).
7. From the product of step 2: (GlcNAc)4 (Man)3 (Asn)1 => Core fucose. GDP-L-fucose + G00015 <=> GDP + Core fucose (R05988, EC 2.4.1.68). Catalysed by glycoprotein 6-alpha-L-fucosyltransferase: FUT8 (136292343).
8. Core fucose => (Gal)2 (GlcNAc)4 (LFuc)1 (Man)3 (Asn)1. 2 UDP-D-galactose + Core fucose <=> 2 UDP + G00017 (R05989, EC 2.4.1.38). Catalysed by beta-1,4-galactosyltransferase 1: B4GALT1 (136288402); beta-1,4-galactosyltransferase 2: B4GALT2 (136294684); beta-1,4-galactosyltransferase 3: 136284842.
9. (Gal)2 (GlcNAc)4 (LFuc)1 (Man)3 (Asn)1 => DS 3. Reaction R05990.

Reaction sequence 2 (genes listed for only part of it)
1. Dolichyl phosphate => N-Acetyl-D-glucosaminyldiphosphodolichol. Reaction R05969.
2. N-Acetyl-D-glucosaminyldiphosphodolichol => N,N'-Chitobiosyldiphosphodolichol. UDP-N-acetyl-D-glucosamine + N-Acetyl-D-glucosaminyldiphosphodolichol <=> UDP + N,N'-Chitobiosyldiphosphodolichol (R05970, EC 2.4.1.141). Catalysed by beta-1,4-N-acetylglucosaminyltransferase: 136300212, ALG13 (136300214); beta-1,4-N-acetylglucosaminyltransferase: ALG14 (136294569).
3. N,N'-Chitobiosyldiphosphodolichol => (GlcNAc)2 (Man)1 (PP-Dol)1. GDP-D-mannose + N,N'-Chitobiosyldiphosphodolichol <=> GDP + G00003 (R05972, EC 2.4.1.142). Catalysed by beta-1,4-mannosyltransferase: ALG1 (136297731).
4. (GlcNAc)2 (Man)1 (PP-Dol)1 => (GlcNAc)2 (Man)2 (PP-Dol)1. GDP-D-mannose + G00003 <=> GDP + G00004 (R05973, EC 2.4.1.132). Catalysed by alpha-1,3/alpha-1,6-mannosyltransferase: ALG2 (136290329).
5. (GlcNAc)2 (Man)2 (PP-Dol)1 => (GlcNAc)2 (Man)3 (PP-Dol)1. GDP-D-mannose + G00004 <=> GDP + G00005 (R06238, EC 2.4.1.257). Catalysed by alpha-1,3/alpha-1,6-mannosyltransferase: ALG2.
6. (GlcNAc)2 (Man)3 (PP-Dol)1 => (GlcNAc)2 (Man)4 (PP-Dol)1. G00005 + GDP-D-mannose <=> G10526 + GDP (R06127, EC 2.4.1.131). Catalysed by alpha-1,2-mannosyltransferase: ALG11 (136285209).
7. (GlcNAc)2 (Man)4 (PP-Dol)1 => (GlcNAc)2 (Man)5 (PP-Dol)1. G10526 + GDP-D-mannose <=> G00006 + GDP (R06128, EC 2.4.1.131). Catalysed by alpha-1,2-mannosyltransferase: ALG11.
8. (GlcNAc)2 (Man)5 (PP-Dol)1 => (GlcNAc)2 (Man)6 (PP-Dol)1. Dolichyl phosphate D-mannose + G00006 <=> Dolichyl phosphate + G10595 (R06258, EC 2.4.1.258). Catalysed by alpha-1,3-mannosyltransferase: ALG3 (136295132).
9. (GlcNAc)2 (Man)6 (PP-Dol)1 => (GlcNAc)2 (Man)7 (PP-Dol)1. Dolichyl phosphate D-mannose + G10595 <=> Dolichyl phosphate + G10596 (R06259, EC 2.4.1.259). Catalysed by alpha-1,2-mannosyltransferase: ALG9 (136300782).
10. (GlcNAc)2 (Man)7 (PP-Dol)1 => (GlcNAc)2 (Man)8 (PP-Dol)1. Dolichyl phosphate D-mannose + G10596 <=> Dolichyl phosphate + G10597 (R06260, EC 2.4.1.260). Catalysed by alpha-1,6-mannosyltransferase: ALG12 (136289299).
11. (GlcNAc)2 (Man)8 (PP-Dol)1 => (GlcNAc)2 (Man)9 (PP-Dol)1. Dolichyl phosphate D-mannose + G10597 <=> Dolichyl phosphate + G00007 (R06261, EC 2.4.1.261). Catalysed by alpha-1,2-mannosyltransferase: ALG9.
12. From the substrate of step 1: Dolichyl phosphate => Dolichyl beta-D-glucosyl phosphate. UDP-glucose + Dolichyl phosphate <=> UDP + Dolichyl beta-D-glucosyl phosphate (R01005, EC 2.4.1.117). Catalysed by dolichyl-phosphate beta-glucosyltransferase: ALG5 (136285181).
13. Dolichyl beta-D-glucosyl phosphate + (GlcNAc)2 (Man)9 (PP-Dol)1 => (Glc)1 (GlcNAc)2 (Man)9 (PP-Dol)1. Dolichyl D-glucosyl phosphate + G00007 <=> Dolichyl phosphate + G10598 (R06262, EC 2.4.1.267). Catalysed by alpha-1,3-glucosyltransferase: ALG6 (136294816).
14. (Glc)1 (GlcNAc)2 (Man)9 (PP-Dol)1 => (Glc)2 (GlcNAc)2 (Man)9 (PP-Dol)1. Dolichyl D-glucosyl phosphate + G10598 <=> Dolichyl phosphate + G10599 (R06263, EC 2.4.1.265). Catalysed by alpha-1,3-glucosyltransferase: ALG8 (136285006).
15. (Glc)2 (GlcNAc)2 (Man)9 (PP-Dol)1 => (Glc)3 (GlcNAc)2 (Man)9 (PP-Dol)1. Dolichyl D-glucosyl phosphate + G10599 <=> Dolichyl phosphate + G00008 (R06264, EC 2.4.1.256). Catalysed by alpha-1,2-glucosyltransferase: ALG10 (136289285).

Reaction sequence 3 (genes listed for only part of it)
1. (Glc)3 (GlcNAc)2 (Man)9 (Asn)1 => (Glc)2 (GlcNAc)2 (Man)9 (Asn)1. H2O + G00009 <=> beta-D-Glucose + G00171 (R05979, EC 3.2.1.106). Catalysed by mannosyl-oligosaccharide glucosidase: MOGS (136290822).
2. (Glc)2 (GlcNAc)2 (Man)9 (Asn)1 => (Glc)1 (GlcNAc)2 (Man)9 (Asn)1. Reaction R05980.
3. (Glc)1 (GlcNAc)2 (Man)9 (Asn)1 => (GlcNAc)2 (Man)9 (Asn)1. Reaction R05981.
4. (GlcNAc)2 (Man)9 (Asn)1 => (GlcNAc)2 (Man)8 (Asn)1. H2O + G00011 <=> D-Mannose + G10694 (R06722, EC 3.2.1.209). Catalysed by endoplasmic reticulum Man9GlcNAc2 1,2-alpha-mannosidase: MAN1B1 (136299476).
5. (GlcNAc)2 (Man)8 (Asn)1 => (GlcNAc)2 (Man)5 (Asn)1. G10694 + 3 H2O <=> G00012 + 3 D-Mannose (R12479, EC 3.2.1.113). Catalysed by mannosyl-oligosaccharide alpha-1,2-mannosidase: MAN1A2 (136284964), MAN1A1 (136287022), MAN1C1 (136301546).

Further reactions
(Glc)3 (GlcNAc)2 (Man)9 (PP-Dol)1 + Protein asparagine => Dolichyl diphosphate + (Glc)3 (GlcNAc)2 (Man)9 (Asn)1. Protein asparagine + G00008 <=> Dolichyl diphosphate + G00009 (R05976, EC 2.4.99.18). Catalysed by dolichyl-diphosphooligosaccharide---protein glycosyltransferase subunit 4: OST4 (136287466); dolichyl-diphosphooligosaccharide---protein glycosyltransferase: STT3B (136295467), STT3A (136300747); dolichyl-diphosphooligosaccharide---protein glycosyltransferase subunit 1 (ribophorin I): RPN1 (136296320); dolichyl-diphosphooligosaccharide---protein glycosyltransferase subunit 2 (ribophorin II): RPN2 (136298302); dolichyl-diphosphooligosaccharide---protein glycosyltransferase subunit DAD1/OST2: DAD1 (136301787); dolichyl-diphosphooligosaccharide---protein glycosyltransferase subunit DDOST/WBP1: DDOST (136300423); dolichyl-diphosphooligosaccharide---protein glycosyltransferase subunit MAGT1/TUSC3: TUSC3 (136290600), MAGT1 (136300268); oligosaccharyltransferase complex subunit OSTC: OSTC (136291302); dolichyl-diphosphooligosaccharide--protein glycosyltransferase subunit KCP2: KRTCAP2 (136303173).
Dolichol => Dolichyl phosphate. CTP + Dolichol <=> CDP + Dolichyl phosphate (R01018, EC 2.7.1.108). Catalysed by dolichol kinase: DOLK (136299535).
GDP-mannose + Dolichyl phosphate => Dolichyl phosphate D-mannose. GDP-mannose + Dolichyl phosphate <=> GDP + Dolichyl phosphate D-mannose (R01009, EC 2.4.1.83). Catalysed by dolichol phosphate-mannose biosynthesis regulatory protein: DPM2 (136299566).
Dolichyl diphosphate => Dolichyl phosphate. Dolichyl diphosphate + H2O <=> Dolichyl phosphate + Orthophosphate (R01004, EC 3.6.1.43). Catalysed by dolichyldiphosphatase: DOLPP1 (136299721).
Polyprenol => Dolichol. Dolichol + NADP+ <=> Polyprenol + NADPH + H+ (R12299, EC 1.3.1.94). Catalysed by 3-oxo-5-alpha-steroid 4-dehydrogenase 3 / polyprenol reductase: SRD5A3 (136290596).
Polyprenol => ditrans,polycis-Polyprenal. Polyprenol + NAD+ <=> ditrans,polycis-Polyprenal + NADH + H+ (R13402, EC 1.1.1.441). Catalysed by polyprenol dehydrogenase [NAD(P)H]: DHRSX (136285376).
ditrans,polycis-Polyprenal => Dolichal. Dolichal + NADP+ <=> ditrans,polycis-Polyprenal + NADPH + H+ (R13444, EC 1.3.1.94). Catalysed by 3-oxo-5-alpha-steroid 4-dehydrogenase 3 / polyprenol reductase: SRD5A3.
Dolichal => Dolichol. Dolichol + NADP+ <=> Dolichal + NADPH + H+ (R13403, EC 1.1.1.441). Catalysed by polyprenol dehydrogenase [NAD(P)H]: DHRSX.

Interactions and regulation (reference wiring, genes placed by orthology)
MAN1B1 is linked to MAN1A2/MAN1A1/MAN1C1 (relation type not given).

Other genes on the map
ST6GAL2 (136285465): beta-galactoside alpha-2,6-sialyltransferase (sialyltransferase 2) [K00779; EC 2.4.3.1]

Name of this pathway: N-Glycan biosynthesis - Chamaea fasciata (wrentit)
KEGG pathway cfai00510
Class: Metabolism > Glycan biosynthesis and metabolism

N-glycans or asparagine-linked glycans are major constituents of glycoproteins in eukaryotes. N-glycans are covalently attached to asparagine with the consensus sequence of Asn-X-Ser/Thr by an N-glycosidic bond, GlcNAc b1- Asn. Biosynthesis of N-glycans begins on the cytoplasmic face of the ER membrane with the transferase reaction of UDP-GlcNAc and the lipid-like precursor P-Dol (dolichol phosphate) to generate GlcNAc a1- PP-Dol. After sequential addition of monosaccharides by ALG glycosyltransferases, the N-glycan precursor is attached by the OST (oligosaccharyltransferase) complex to the polypeptide chain that is being synthesized and translocated through the ER membrane. The protein-bound N-glycan precursor is subsequently trimmed, extended, and modified in the ER and Golgi by a complex series of reactions catalyzed by membrane-bound glycosidases and glycosyltransferases. N-glycans thus synthesized are classified into three types: high-mannose type, complex type, and hybrid type. Defects in N-glycan biosynthesis lead to a variety of human diseases known as congenital disorders of glycosylation.

Modules complete in this genome
N-glycosylation by oligosaccharyltransferase (M00072)
N-glycan biosynthesis, complex type (M00075)
